Valine, leucine and isoleucine degradation - Roseitalea porphyridii
KEGG pathway rpod00280
Organism: Roseitalea porphyridii (Prokaryotes > Bacteria > Alphaproteobacteria > Roseitalea)
The steps and any description are KEGG's general ones. This genome's genes are matched to them by orthology.
Class: Metabolism > Amino acid metabolism

## Leucine degradation, leucine => acetoacetate + acetyl-CoA (module M00036, complete in this genome)
1) L-Leucine <=> 4-Methyl-2-oxopentanoate. L-Leucine + 2-Oxoglutarate <=> 4-Methyl-2-oxopentanoate + L-Glutamate (R01090, EC 2.6.1.42). Catalysed by branched-chain amino acid aminotransferase: E0E05_05255, E0E05_13655.
2) 4-Methyl-2-oxopentanoate + Enzyme N6-(lipoyl)lysine => [Dihydrolipoyllysine-residue (2-methylpropanoyl)transferase] S-(3-methylbutanoyl)dihydrolipoyllysine. 4-Methyl-2-oxopentanoate + Thiamin diphosphate <=> 3-Methyl-1-hydroxybutyl-ThPP + CO2 (R07601, EC 1.2.4.4). Catalysed by 2-oxoisovalerate dehydrogenase E1 component subunit alpha: E0E05_04345; 2-oxoisovalerate dehydrogenase E1 component subunit beta: E0E05_04350; 2-oxoisovalerate dehydrogenase E1 component: pdhA (E0E05_16370). Then: 3-Methyl-1-hydroxybutyl-ThPP + Enzyme N6-(lipoyl)lysine <=> [Dihydrolipoyllysine-residue (2-methylpropanoyl)transferase] S-(3-methylbutanoyl)dihydrolipoyllysine + Thiamin diphosphate (R07602, EC 1.2.4.4). Catalysed by 2-oxoisovalerate dehydrogenase E1 component subunit alpha: E0E05_04345; 2-oxoisovalerate dehydrogenase E1 component subunit beta: E0E05_04350; 2-oxoisovalerate dehydrogenase E1 component: pdhA.
3) [Dihydrolipoyllysine-residue (2-methylpropanoyl)transferase] S-(3-methylbutanoyl)dihydrolipoyllysine => 3-Methylbutanoyl-CoA + Enzyme N6-(dihydrolipoyl)lysine. 3-Methylbutanoyl-CoA + Enzyme N6-(dihydrolipoyl)lysine <=> CoA + [Dihydrolipoyllysine-residue (2-methylpropanoyl)transferase] S-(3-methylbutanoyl)dihydrolipoyllysine (R04097, EC 2.3.1.168). Catalysed by 2-oxoisovalerate dehydrogenase E2 component (dihydrolipoyl transacylase): E0E05_04355.
4) Enzyme N6-(dihydrolipoyl)lysine => Enzyme N6-(lipoyl)lysine. Enzyme N6-(dihydrolipoyl)lysine + NAD+ <=> Enzyme N6-(lipoyl)lysine + NADH + H+ (R07618, EC 1.8.1.4). Catalysed by dihydrolipoyl dehydrogenase: lpdA (E0E05_04360), E0E05_00320, lpdA (E0E05_08885).
5) From the product of step 3: 3-Methylbutanoyl-CoA => 3-Methylcrotonyl-CoA. 3-Methylbutanoyl-CoA + FAD <=> 3-Methylcrotonyl-CoA + FADH2 (R04095, EC 1.3.8.4). Catalysed by isovaleryl-CoA dehydrogenase: E0E05_10255.
6) 3-Methylcrotonyl-CoA => 3-Methylglutaconyl-CoA. ATP + 3-Methylcrotonyl-CoA + HCO3- <=> ADP + Orthophosphate + 3-Methylglutaconyl-CoA (R04138, EC 6.4.1.4). Catalysed by 3-methylcrotonyl-CoA carboxylase alpha subunit: E0E05_10230; 3-methylcrotonyl-CoA carboxylase beta subunit: E0E05_10240.
7) 3-Methylglutaconyl-CoA <=> (S)-3-Hydroxy-3-methylglutaryl-CoA. (S)-3-Hydroxy-3-methylglutaryl-CoA <=> 3-Methylglutaconyl-CoA + H2O (R02085, EC 4.2.1.18). Catalysed by methylglutaconyl-CoA hydratase: E0E05_10220.
8) (S)-3-Hydroxy-3-methylglutaryl-CoA => Acetoacetate. (S)-3-Hydroxy-3-methylglutaryl-CoA <=> Acetyl-CoA + Acetoacetate (R01360, EC 4.1.3.4). Catalysed by hydroxymethylglutaryl-CoA lyase: E0E05_11225.

## Propanoyl-CoA metabolism, propanoyl-CoA => succinyl-CoA (module M00741, complete in this genome)
1) Propanoyl-CoA => (S)-Methylmalonyl-CoA. ATP + Propanoyl-CoA + HCO3- <=> ADP + Orthophosphate + (S)-Methylmalonyl-CoA (R01859, EC 6.4.1.3). Catalysed by propionyl-CoA carboxylase alpha subunit: E0E05_10055; propionyl-CoA carboxylase beta subunit: E0E05_09830.
2) (S)-Methylmalonyl-CoA <=> (R)-Methylmalonyl-CoA. (R)-Methylmalonyl-CoA <=> (S)-Methylmalonyl-CoA (R02765, EC 5.1.99.1). Catalysed by methylmalonyl-CoA/ethylmalonyl-CoA epimerase: mce (E0E05_07315).
3) (R)-Methylmalonyl-CoA <=> Succinyl-CoA (R00833, EC 5.4.99.2). Catalysed by methylmalonyl-CoA mutase: E0E05_12310.

## Further reactions
* L-Leucine <=> 4-Methyl-2-oxopentanoate. L-Leucine + H2O + NAD+ <=> 4-Methyl-2-oxopentanoate + Ammonia + NADH + H+ (R01088, EC 1.4.1.9). Catalysed by leucine dehydrogenase: E0E05_15375.
* 3-Methyl-2-oxobutanoic acid + Thiamin diphosphate => 2-Methyl-1-hydroxypropyl-ThPP. 3-Methyl-2-oxobutanoic acid + Thiamin diphosphate <=> 2-Methyl-1-hydroxypropyl-ThPP + CO2 (R07599, EC 1.2.4.4). Catalysed by 2-oxoisovalerate dehydrogenase E1 component subunit alpha: E0E05_04345; 2-oxoisovalerate dehydrogenase E1 component subunit beta: E0E05_04350; 2-oxoisovalerate dehydrogenase E1 component: pdhA.
* 2-Methyl-1-hydroxypropyl-ThPP + Enzyme N6-(lipoyl)lysine <=> [Dihydrolipoyllysine-residue (2-methylpropanoyl)transferase] S-(2-methylpropanoyl)dihydrolipoyllysine + Thiamin diphosphate (R07600, EC 1.2.4.4). Catalysed by 2-oxoisovalerate dehydrogenase E1 component subunit alpha: E0E05_04345; 2-oxoisovalerate dehydrogenase E1 component subunit beta: E0E05_04350; 2-oxoisovalerate dehydrogenase E1 component: pdhA.
* (S)-3-Methyl-2-oxopentanoic acid + Thiamin diphosphate => 2-Methyl-1-hydroxybutyl-ThPP. (S)-3-Methyl-2-oxopentanoic acid + Thiamin diphosphate <=> 2-Methyl-1-hydroxybutyl-ThPP + CO2 (R07603, EC 1.2.4.4). Catalysed by 2-oxoisovalerate dehydrogenase E1 component subunit alpha: E0E05_04345; 2-oxoisovalerate dehydrogenase E1 component subunit beta: E0E05_04350; 2-oxoisovalerate dehydrogenase E1 component: pdhA.
* Enzyme N6-(lipoyl)lysine + 2-Methyl-1-hydroxybutyl-ThPP => [Dihydrolipoyllysine-residue (2-methylpropanoyl)transferase] S-(2-methylbutanoyl)dihydrolipoyllysine + Thiamin diphosphate. 2-Methyl-1-hydroxybutyl-ThPP + Enzyme N6-(lipoyl)lysine <=> [Dihydrolipoyllysine-residue (2-methylpropanoyl)transferase] S-(2-methylbutanoyl)dihydrolipoyllysine + Thiamin diphosphate (R07604, EC 1.2.4.4). Catalysed by 2-oxoisovalerate dehydrogenase E1 component subunit alpha: E0E05_04345; 2-oxoisovalerate dehydrogenase E1 component subunit beta: E0E05_04350; 2-oxoisovalerate dehydrogenase E1 component: pdhA.
* [Dihydrolipoyllysine-residue (2-methylpropanoyl)transferase] S-(2-methylbutanoyl)dihydrolipoyllysine => (S)-2-Methylbutanoyl-CoA + Enzyme N6-(dihydrolipoyl)lysine. (S)-2-Methylbutanoyl-CoA + Enzyme N6-(dihydrolipoyl)lysine <=> CoA + [Dihydrolipoyllysine-residue (2-methylpropanoyl)transferase] S-(2-methylbutanoyl)dihydrolipoyllysine (R03174, EC 2.3.1.168). Catalysed by 2-oxoisovalerate dehydrogenase E2 component (dihydrolipoyl transacylase): E0E05_04355.
* 2-Methylbut-2-enoyl-CoA => (2S,3S)-3-Hydroxy-2-methylbutanoyl-CoA. (2S,3S)-3-Hydroxy-2-methylbutanoyl-CoA <=> 2-Methylbut-2-enoyl-CoA + H2O (R04204, EC 4.2.1.17). Catalysed by enoyl-CoA hydratase: E0E05_03235; 3-hydroxyacyl-CoA dehydrogenase / enoyl-CoA hydratase / 3-hydroxybutyryl-CoA epimerase: E0E05_01860.
* (2S,3S)-3-Hydroxy-2-methylbutanoyl-CoA <=> 2-Methylacetoacetyl-CoA. (2S,3S)-3-Hydroxy-2-methylbutanoyl-CoA + NAD+ <=> 2-Methylacetoacetyl-CoA + NADH + H+ (R04203, EC 1.1.1.35). Catalysed by 3-hydroxyacyl-CoA dehydrogenase / enoyl-CoA hydratase / 3-hydroxybutyryl-CoA epimerase: E0E05_01860.
* Acetyl-CoA <=> Acetoacetyl-CoA. 2 Acetyl-CoA <=> CoA + Acetoacetyl-CoA (R00238, EC 2.3.1.9). Catalysed by acetyl-CoA C-acetyltransferase: E0E05_04400, E0E05_01850, E0E05_02065, E0E05_00450.
* [Dihydrolipoyllysine-residue (2-methylpropanoyl)transferase] S-(2-methylpropanoyl)dihydrolipoyllysine => 2-Methylpropanoyl-CoA + Enzyme N6-(dihydrolipoyl)lysine. 2-Methylpropanoyl-CoA + Enzyme N6-(dihydrolipoyl)lysine <=> CoA + [Dihydrolipoyllysine-residue (2-methylpropanoyl)transferase] S-(2-methylpropanoyl)dihydrolipoyllysine (R02662, EC 2.3.1.168). Catalysed by 2-oxoisovalerate dehydrogenase E2 component (dihydrolipoyl transacylase): E0E05_04355.
* 2-Methylprop-2-enoyl-CoA => (S)-3-Hydroxyisobutyryl-CoA. 2-Methylprop-2-enoyl-CoA + H2O <=> (S)-3-Hydroxyisobutyryl-CoA (R04224, EC 4.2.1.17). Catalysed by enoyl-CoA hydratase: E0E05_03235; 3-hydroxyacyl-CoA dehydrogenase / enoyl-CoA hydratase / 3-hydroxybutyryl-CoA epimerase: E0E05_01860.
* (S)-3-Hydroxyisobutyrate <=> (S)-Methylmalonate semialdehyde. (S)-3-Hydroxyisobutyrate + NAD+ <=> (S)-Methylmalonate semialdehyde + NADH + H+ (R05066, EC 1.1.1.31). Catalysed by 3-hydroxyisobutyrate dehydrogenase: mmsB (E0E05_04330), E0E05_10955.
* (S)-Methylmalonate semialdehyde => Methylmalonate. (S)-Methylmalonate semialdehyde + NAD+ + H2O <=> Methylmalonate + NADH + H+ (R03869, EC 1.2.1.3). Catalysed by aldehyde dehydrogenase (NAD+): E0E05_03145, E0E05_02695, E0E05_06140.
* 3-Methylcrotonyl-CoA <=> 3-Hydroxyisovaleryl-CoA. 3-Hydroxyisovaleryl-CoA <=> 3-Methylcrotonyl-CoA + H2O (R04137, EC 4.2.1.17). Catalysed by enoyl-CoA hydratase: E0E05_03235; 3-hydroxyacyl-CoA dehydrogenase / enoyl-CoA hydratase / 3-hydroxybutyryl-CoA epimerase: E0E05_01860.
* Acetoacetate => Acetoacetyl-CoA. ATP + Acetoacetate + CoA <=> AMP + Diphosphate + Acetoacetyl-CoA (R01357, EC 6.2.1.16). Catalysed by acetoacetyl-CoA synthetase: E0E05_02415.
* L-Valine <=> 3-Methyl-2-oxobutanoic acid. L-Valine + 2-Oxoglutarate <=> 3-Methyl-2-oxobutanoic acid + L-Glutamate (R01214, EC 2.6.1.42). Catalysed by branched-chain amino acid aminotransferase: E0E05_05255, E0E05_13655.
* L-Valine <=> 3-Methyl-2-oxobutanoic acid. L-Valine + H2O + NAD+ <=> 3-Methyl-2-oxobutanoic acid + Ammonia + NADH + H+ (R01434, EC 1.4.1.9). Catalysed by leucine dehydrogenase: E0E05_15375.
* 2-Methyl-3-oxopropanoate => Propanoyl-CoA. 2-Methyl-3-oxopropanoate + CoA + NAD+ <=> Propanoyl-CoA + CO2 + NADH + H+ (R00922, EC 1.2.1.27). Catalysed by malonate-semialdehyde dehydrogenase (acetylating) / methylmalonate-semialdehyde dehydrogenase: E0E05_04305, E0E05_11635.
* L-Isoleucine <=> (S)-3-Methyl-2-oxopentanoic acid. L-Isoleucine + 2-Oxoglutarate <=> (S)-3-Methyl-2-oxopentanoic acid + L-Glutamate (R02199, EC 2.6.1.42). Catalysed by branched-chain amino acid aminotransferase: E0E05_05255, E0E05_13655.
* L-3-Aminoisobutanoate <=> (S)-Methylmalonate semialdehyde. L-Alanine + (S)-Methylmalonate semialdehyde <=> Pyruvate + L-3-Aminoisobutanoate (R04187, EC 2.6.1.18). Catalysed by beta-alanine--pyruvate transaminase: E0E05_12020.

## Modules complete in this genome
* Leucine degradation, leucine => acetoacetate + acetyl-CoA (M00036)
* Propanoyl-CoA metabolism, propanoyl-CoA => succinyl-CoA (M00741)
